Organism: Vanilla planifolia
Source: MapMan bin assignment (PLAZA 5.0)

Genes assigned to this bin (1):
- HPP92_014853

MapMan bin: Cell wall organisation > cell wall proteins > hydroxyproline-rich glycoprotein activities > extensin activities > extensin glycosylation > extensin beta-1,3-arabinofuranosyltransferase (XEG113)
Identifier: 21.4.1.3.3.3
Parent bin: Cell wall organisation > cell wall proteins > hydroxyproline-rich glycoprotein activities > extensin activities > extensin glycosylation
